Biosynthesis of various other secondary metabolites - Pseudomonas alabamensis USDA-ARS-USMARC-56711
KEGG pathway pass00997
Organism: Pseudomonas alabamensis USDA-ARS-USMARC-56711
Derived from the reference map by orthology, which does not show that the pathway is active here.
Only part of this genome's gene assignments is listed here.
Class: Metabolism > Biosynthesis of other secondary metabolites

Reactions
- (2E)-3-(4-Hydroxyphenyl)-2-isocyanoprop-2-enoate <=> Paerucumarin (R12884). Catalysed by paerucumarin biosynthesis protein PvcC: APT63_19300.
